Fatty acid beta-oxidation in Vibrio celticus

Class: Lipid metabolism. Proteins placed by automatic annotation (unreviewed entries).

Member: enoyl-CoA hydratase (EC 4.2.1.17); 3-hydroxyacyl-CoA dehydrogenase (EC 1.1.1.35); 3-hydroxybutyryl-CoA epimerase (EC 5.1.2.3). Genes: fadJ (VCE7224_02558, A0A1C3JFB7)
  a (3S)-3-hydroxyacyl-CoA = a (2E)-enoyl-CoA + H2O [RHEA:16105]
  a (3S)-3-hydroxyacyl-CoA + NAD(+) = a 3-oxoacyl-CoA + NADH + H(+) [RHEA:22432]
  a 4-saturated-(3S)-3-hydroxyacyl-CoA = a (3E)-enoyl-CoA + H2O [RHEA:20724]
  (3S)-3-hydroxybutanoyl-CoA = (3R)-3-hydroxybutanoyl-CoA [RHEA:21760]
Member: enoyl-CoA hydratase (EC 4.2.1.17); 3-hydroxyacyl-CoA dehydrogenase (EC 1.1.1.35); 3-hydroxybutyryl-CoA epimerase (EC 5.1.2.3); Delta(3)-Delta(2)-enoyl-CoA isomerase (EC 5.3.3.8). Genes: fadB (VCE7224_03026, A0A1C3JGS3)
  a (3S)-3-hydroxyacyl-CoA = a (2E)-enoyl-CoA + H2O [RHEA:16105]
  a (3S)-3-hydroxyacyl-CoA + NAD(+) = a 3-oxoacyl-CoA + NADH + H(+) [RHEA:22432]
  a 4-saturated-(3S)-3-hydroxyacyl-CoA = a (3E)-enoyl-CoA + H2O [RHEA:20724]
  (3S)-3-hydroxybutanoyl-CoA = (3R)-3-hydroxybutanoyl-CoA [RHEA:21760]
  a (3E)-enoyl-CoA = a 4-saturated (2E)-enoyl-CoA [RHEA:45228]
  a (3Z)-enoyl-CoA = a 4-saturated (2E)-enoyl-CoA [RHEA:45900]
Member: long-chain-acyl-CoA dehydrogenase (EC 1.3.8.8); medium-chain acyl-CoA dehydrogenase (EC 1.3.8.7). Genes: fadE_1 (VCE7224_00180, A0A1C3J8I6), fadE_2 (VCE7224_03641, A0A1C3JIF9)
  a long-chain 2,3-saturated fatty acyl-CoA + oxidized [electron-transfer flavoprotein] + H(+) = a long-chain (2E)-enoyl-CoA + reduced [electron-transfer flavoprotein] [RHEA:17721]
  a medium-chain 2,3-saturated fatty acyl-CoA + oxidized [electron-transfer flavoprotein] + H(+) = a medium-chain (2E)-enoyl-CoA + reduced [electron-transfer flavoprotein] [RHEA:14477]
Member: acetyl-CoA C-acyltransferase (EC 2.3.1.16). Genes: fadA (VCE7224_03025, A0A1C3JGJ7)
  an acyl-CoA + acetyl-CoA = a 3-oxoacyl-CoA + CoA [RHEA:21564]
